L-proline biosynthesis in Chanos chanos

Class: Amino-acid biosynthesis. Proteins placed by automatic annotation (unreviewed entries).

Sub-pathway: L-glutamate 5-semialdehyde from L-glutamate
Step 2 of 2: glutamate-5-semialdehyde dehydrogenase (EC 1.2.1.41); glutamate 5-kinase (EC 2.7.2.11). Genes: aldh18a1 (A0A6J2VDA7)
  L-glutamate 5-semialdehyde + phosphate + NADP(+) = L-glutamyl 5-phosphate + NADPH + H(+) [RHEA:19541]
  L-glutamate + ATP = L-glutamyl 5-phosphate + ADP [RHEA:14877]

Sub-pathway: L-glutamate 5-semialdehyde from L-ornithine
Step 1 of 1: ornithine aminotransferase (EC 2.6.1.13). Genes: oat (A0A6J2VBF7)
  a 2-oxocarboxylate + L-ornithine = L-glutamate 5-semialdehyde + an L-alpha-amino acid [RHEA:13877]
  L-ornithine + 2-oxoglutarate = L-glutamate 5-semialdehyde + L-glutamate [RHEA:25160]

Sub-pathway: L-proline from L-glutamate 5-semialdehyde
Step 1 of 1: pyrroline-5-carboxylate reductase (EC 1.5.1.2). Genes: pycr3 (A0A6J2V642), pycr1b (A0A6J2V988)
  L-proline + NAD(+) = (S)-1-pyrroline-5-carboxylate + NADH + 2 H(+) [RHEA:14105]
  L-proline + NADP(+) = (S)-1-pyrroline-5-carboxylate + NADPH + 2 H(+) [RHEA:14109]
Step 1 of 1: pyrroline-5-carboxylate reductase (EC 1.5.1.2). Genes: pycr1a (A0A6J2WP11)
  L-proline + NADP(+) = (S)-1-pyrroline-5-carboxylate + NADPH + 2 H(+) [RHEA:14109]
  L-proline + NAD(+) = (S)-1-pyrroline-5-carboxylate + NADH + 2 H(+) [RHEA:14105]
